Glycosphingolipid biosynthesis - lacto and neolacto series - Linepithema humile (Argentine ant)
KEGG pathway lhu00601
Organism: Linepithema humile (Argentine ant) (Eukaryotes > Animals > Insects > Hymenoptera)
Derived from the reference map by orthology, which does not show that the pathway is active here.
Class: Metabolism > Glycan biosynthesis and metabolism

Reactions
- Lc3Cer => Lc4Cer. UDP-D-galactose + Lc3Cer <=> UDP + Lc4Cer (R06006, EC 2.4.1.86). Catalysed by beta-1,3-galactosyltransferase 1: 105676308.
- Lc4Cer => IV2Fuc-Lc4Cer. GDP-L-fucose + Lc4Cer <=> GDP + IV2Fuc-Lc4Cer (R06156, EC 2.4.1.69). Catalysed by galactoside 2-L-fucosyltransferase 1/2: 105672546.
- (Gal)3 (Glc)1 (GlcNAc)1 (Cer)1 => Type IB glycolipid. GDP-L-fucose + G00038 <=> GDP + Type IB glycolipid (R06170, EC 2.4.1.69). Catalysed by galactoside 2-L-fucosyltransferase 1/2: 105672546.
- nLc6Cer => VI2Fuc-nLc6. GDP-L-fucose + nLc6Cer <=> GDP + VI2Fuc-nLc6 (R06035, EC 2.4.1.69). Catalysed by galactoside 2-L-fucosyltransferase 1/2: 105672546.
- IV3Gala-nLc4-Cer => Type II B antigen. GDP-L-fucose + IV3Gala-nLc4-Cer <=> GDP + Type II B antigen (R06027, EC 2.4.1.-). Catalysed by galactoside 2-L-fucosyltransferase 1/2: 105672546.
- Paragloboside => IV2Fuc-nLc4Cer. GDP-L-fucose + Paragloboside <=> GDP + IV2Fuc-nLc4Cer (R06024, EC 2.4.1.69). Catalysed by galactoside 2-L-fucosyltransferase 1/2: 105672546.
- Paragloboside => IV4Gala-nLc4-Cer. UDP-D-galactose + Paragloboside <=> UDP + IV4Gala-nLc4-Cer (R11375, EC 2.4.1.228). Catalysed by lactosylceramide 4-alpha-galactosyltransferase: 105678152.
- Gal-TypeIIA glycolipid => Type IIIH glycolipid. GDP-L-fucose + Gal-TypeIIA glycolipid <=> GDP + Type IIIH glycolipid (R06031, EC 2.4.1.69). Catalysed by galactoside 2-L-fucosyltransferase 1/2: 105672546.
- (Gal)4 (GalNAc)1 (Glc)1 (GlcNAc)2 (LFuc)1 (Cer)1 => (Gal)4 (GalNAc)1 (Glc)1 (GlcNAc)2 (LFuc)2 (Cer)1. GDP-L-fucose + G00073 <=> GDP + G00074 (R06041, EC 2.4.1.69). Catalysed by galactoside 2-L-fucosyltransferase 1/2: 105672546.
- GDP-L-fucose + iso-nLc8Cer <=> GDP + Monofucosyllactoisooctaosylceramide (R06085, EC 2.4.1.69). Catalysed by galactoside 2-L-fucosyltransferase 1/2: 105672546.
- GDP-L-fucose + Monofucosyllactoisooctaosylceramide <=> GDP + G00079 (R06086, EC 2.4.1.69). Catalysed by galactoside 2-L-fucosyltransferase 1/2: 105672546.
- GDP-L-fucose + iso-nLc8Cer <=> GDP + Monofucosyllactoisooctaosylceramide (R06089, EC 2.4.1.69). Catalysed by galactoside 2-L-fucosyltransferase 1/2: 105672546.
- GDP-L-fucose + Monofucosyllactoisooctaosylceramide <=> GDP + G00079 (R06090, EC 2.4.1.69). Catalysed by galactoside 2-L-fucosyltransferase 1/2: 105672546.
